Polypeptide chain elongation in Hydrogenophilus thermoluteolus

Class: Protein biosynthesis. Proteins placed by automatic annotation (unreviewed entries).

Other members. Genes: efp (HPTL_0420, A0A2Z6DWH5)
